MapMan bin: Vesicle trafficking > post-Golgi trafficking > vesicle tethering > RAB5-RAB7-dependent pathway > MON1-CCZ1 RAB7 nucleotide exchange factor complex > component MON1/SAND
Species: Oryza sativa ssp. japonica
Database: MapMan bin assignment (PLAZA 5.0)
Identifier: 22.3.4.5.5.1
Parent bin: Vesicle trafficking > post-Golgi trafficking > vesicle tethering > RAB5-RAB7-dependent pathway > MON1-CCZ1 RAB7 nucleotide exchange factor complex

Genes assigned to this bin (1):
- LOC4324304 (vacuolar fusion protein MON1 homolog)
